Organism: Zavarzinia compransoris. Proteins placed by automatic annotation (unreviewed entries).

Member: thymidylate synthase (EC 2.1.1.45). Genes: thyA (DKG75_18070, A0A317DY69)
  dUMP + (6R)-5,10-methylene-5,6,7,8-tetrahydrofolate = 7,8-dihydrofolate + dTMP [RHEA:12104]

Pathway: dTTP biosynthesis (pyrimidine metabolism) in Zavarzinia compransoris.
